Organism: Thermococcus siculi. Proteins placed by automatic annotation (unreviewed entries).

Sub-pathway: protein N(6)-(lipoyl)lysine from lipoate
Step 1 of 2: lipoate--protein ligase (EC 6.3.1.20). Genes: A3L11_07210 (A0A2Z2MQ62)
  L-lysyl-[lipoyl-carrier protein] + (R)-lipoate + ATP = N(6)-[(R)-lipoyl]-L-lysyl-[lipoyl-carrier protein] + AMP + diphosphate + H(+) [RHEA:49288]

Pathway: protein lipoylation via exogenous pathway (protein modification) in Thermococcus siculi.
